Organism: Cavenderia fasciculata. Proteins placed by automatic annotation (unreviewed entries).

Member: cyclic pyranopterin monophosphate synthase (EC 4.6.1.17). Genes: DFA_06972 (F4PX66)
  (8S)-3',8-cyclo-7,8-dihydroguanosine 5'-triphosphate = cyclic pyranopterin phosphate + diphosphate [RHEA:49580]
Member: cyclic pyranopterin monophosphate synthase (EC 4.6.1.17); GTP 3',8-cyclase (EC 4.1.99.22). Genes: mocs1 (DFA_06974, F4PX68)
  (8S)-3',8-cyclo-7,8-dihydroguanosine 5'-triphosphate = cyclic pyranopterin phosphate + diphosphate [RHEA:49580]
  GTP + AH2 + S-adenosyl-L-methionine = (8S)-3',8-cyclo-7,8-dihydroguanosine 5'-triphosphate + 5'-deoxyadenosine + L-methionine + A + H(+) [RHEA:49576]
Other members. Genes: mocs2s (DFA_08964, F4Q6B6), DFA_09164 (F4Q6V7), gphn (DFA_10550, F4QAI9)

Pathway: molybdopterin biosynthesis (cofactor biosynthesis) in Cavenderia fasciculata.
